Isopentenyl diphosphate biosynthesis via mevalonate pathway in Aeropyrum camini SY1 = JCM 12091

Class: Isoprenoid biosynthesis. Proteins placed by automatic annotation (unreviewed entries).

Sub-pathway: isopentenyl diphosphate from (R)-mevalonate
Step 1 of 3: mevalonate kinase (EC 2.7.1.36). Genes: mvk (ACAM_1531, U3TG32)
  (R)-mevalonate + ATP = (R)-5-phosphomevalonate + ADP + H(+) [RHEA:17065]
